# Protein modification > phosphorylation > protein serine/threonine phosphatase superfamily > PPP Fe-Zn-dependent phosphatase families > PP5-class phosphatase

Organism: Lonicera japonica
Source: MapMan bin assignment (PLAZA 5.0)

Genes assigned to this bin (1):
- Lj1A585G39

Identifier: 18.4.25.1.4
Parent bin: Protein modification > phosphorylation > protein serine/threonine phosphatase superfamily > PPP Fe-Zn-dependent phosphatase families
